Organism: Vescimonas fastidiosa. Proteins placed by automatic annotation (unreviewed entries).

Sub-pathway: L-isoleucine from 2-oxobutanoate
Step 3 of 4: dihydroxy-acid dehydratase (EC 4.2.1.9). Genes: ilvD (MM35RIKEN_04670, A0A810PVJ2)
  (2R,3R)-2,3-dihydroxy-3-methylpentanoate = (S)-3-methyl-2-oxopentanoate + H2O [RHEA:27694]
  (2R)-2,3-dihydroxy-3-methylbutanoate = 3-methyl-2-oxobutanoate + H2O [RHEA:24809]

Pathway: L-isoleucine biosynthesis (amino-acid biosynthesis) in Vescimonas fastidiosa.
